Bacterial invasion of epithelial cells - Apis mellifera (honey bee)
KEGG pathway ame05100
Organism: Apis mellifera (honey bee) (Eukaryotes > Animals > Insects > Hymenoptera)
Derived from the reference map by orthology, which does not show that the pathway is active here.
Class: Human Diseases > Infectious disease: bacterial

Interactions and regulation (reference wiring, genes placed by orthology)
  arm is linked to alpha-Cat (relation type not given).
  Src64B activates Fak.
  if/mys/724950 [ITGB1] activates Ilk.
  Ilk phosphorylates Pax.
  Pax activates Arp1 group (Arp1, 551176 [ACTB_G1], 551369 [ACTB_G1], 552637 [ACTB_G1], 725404 [ACTB_G1]).
  Pi3K21B/Pi3K92E activates 411134 [CDC42]/724279 [CDC42].
  411134 [CDC42]/724279 [CDC42] activates 409218 [WASL].
  409218 [WASL] activates Arp2 group (Arp2, Arp3, Arpc5, Arpc4, Arpc3A, Arpc1, Arpc2).
  Arp2 group activates Arp1 group.
  Crk activates mbc.
  mbc activates Rac1/Mtl/552419 [RAC1].
  Ced-12 activates mbc.
  Rho1 activates Arp1 group.
  Vinc activates Arp1 group.

Genes
  Pi3K92E (551500): phosphatidylinositol 4 [K00922; EC 2.7.1.153]
  shi (410923): dynamin isoform X5 [K01528; EC 3.6.5.5]
  arm (408399): armadillo segment polarity protein [K02105]
  Pi3K21B (408577): uncharacterized protein LOC408577 isoform X1 [K02649]
  Rac1 (551554): ras-related protein Rac1 [K04392]
  Mtl (552138): ras-related C3 botulinum toxin substrate 1 [K04392]
  552419: ras-like GTP-binding protein RhoL isoform X1 [K04392]
  411134: cdc42 homolog isoform X2 [K04393]
  724279: cdc42 homolog isoform X1 [K04393]
  Crk (409578): C-crk adapter molecule crk [K04438]
  Rho1 (409910): ras-like GTP-binding protein Rho1 isoform X1 [K04513]
  Chc (550716): clathrin heavy chain [K04646]
  Cbl (411982): E3 ubiquitin-protein ligase CBL-B isoform X2 [K04707; EC 2.3.2.27]
  alpha-Cat (552850): catenin alpha [K05691]
  Arp1 (406122): actin related protein 1 [K05692]
  551176: actin, clone 205 [K05692]
  551369: actin, clone 205 [K05692]
  552637: actin, clone 403-like [K05692]
  725404: actin, muscle [K05692]
  Vinc (552082): vinculin [K05700]
  Src64B (413464): tyrosine-protein kinase Src64B isoform X1 [K05704; EC 2.7.10.2]
  mys (406097): integrin beta-PS isoform X1 [K05719]
  724950: integrin beta-PS [K05719]
  Fak (724973): focal adhesion kinase 1 isoform X3 [K05725; EC 2.7.10.2]
  Arpc5 (724128): actin-related protein 2/3 complex subunit 5 [K05754]
  Arpc4 (726301): actin-related protein 2/3 complex subunit 4 [K05755]
  Arpc3A (725678): actin-related protein 2/3 complex subunit 3 [K05756]
  Arpc1 (408901): actin-related protein 2/3 complex subunit 1A [K05757]
  Arpc2 (551784): probable actin-related protein 2/3 complex subunit 2 [K05758]
  Pax (551919): paxillin [K05760]
  Ilk (413354): integrin-linked protein kinase homolog pat-4 [K06272; EC 2.7.11.1]
  Shc (412172): SHC-transforming protein 1 isoform X1 [K06279]
  if (724548): integrin alpha-PS2 isoform X1 [K06484]
  Ced-12 (412456): engulfment and cell motility protein 1 [K12366]
  408310: caveolin-3 isoform X2 [K12959]
  mbc (725248): dedicator of cytokinesis protein 1 isoform X1 [K13708]
  PolZ2 (724158): mitotic spindle assembly checkpoint protein MAD2B [K13728]
  Septin2 (408882): septin 6/8/11 [K16939]
  Septin1 (412180): septin-1 isoform X2 [K16942]
  Arp2 (409313): actin-related protein 2 isoform X4 [K17260]
  Arp3 (410115): actin-related protein 3 [K18584]
  409218: neural Wiskott-Aldrich syndrome protein [K23612]
